Transport in Oleiphilus messinensis ME102
Subsystem of EMBL GEMs Oleiphilus messinensis ME102, a genome-scale metabolic model of Oleiphilus messinensis ME102. It holds 35 reactions and 39 genes.
The model file names no subsystems; reactions are grouped by the subsystem or pathway that their identifiers have in BiGG, VMH, KEGG or MetaCyc, so a group may be only a fragment of its pathway.

reaction | equation | compartment | EC | gene rule | PMID
2 Phosphoglycolate transport inout via proton symport | H+ [extracellular space] + 2-Phosphoglycolate [extracellular space] <-> 2-Phosphoglycolate [cytosol] + H+ [cytosol] | several | - | - | -
3  AMP transport inout via proton symport | 3'-AMP [extracellular space] + H+ [extracellular space] <-> H+ [cytosol] + 3'-AMP [cytosol] | several | - | - | -
3  CMP transport in via proton symport | 3'-cmp [extracellular space] + H+ [extracellular space] <-> H+ [cytosol] + 3'-cmp [cytosol] | several | - | - | -
Guanosine 3  phsophate transport inout via proton symport | 3'-GMP [extracellular space] + H+ [extracellular space] <-> H+ [cytosol] + 3'-GMP [cytosol] | several | - | - | -
3  UMP transport in via proton symport | 3'-UMP [extracellular space] + H+ [extracellular space] <-> H+ [cytosol] + 3'-UMP [cytosol] | several | - | - | -
4-hydroxy-L-threonine transport | 4-Hydroxy-L-threonine [extracellular space] <-> 4-Hydroxy-L-threonine [periplasm] | several | - | WP_087462499.1 | -
Citrate transport in via Ni complex | Citrate [extracellular space] + H+ [extracellular space] + Nickel [extracellular space] -> Citrate [cytosol] + H+ [cytosol] + Nickel [cytosol] | several | - | - | -
Cobalt (Co+2) transport via diffusion (extracellular to cytoplasm) | Co2+ [cytosol] <-> Co2+ [extracellular space] | several | - | WP_087460601.1 | -
Copper export via ATPase | ATP [cytosol] + Cu2+ [cytosol] + H2O [cytosol] -> ADP [cytosol] + H+ [cytosol] + Phosphate [cytosol] + Cu2+ [extracellular space] | several | 3.6.3.4 | WP_087461876.1 | -
Iron  III  dicitrate transport via ABC system | ATP [cytosol] + H2O [cytosol] + 2 Citrate [extracellular space] + Fe3+ [extracellular space] -> ADP [cytosol] + 2 Citrate [cytosol] + Fe3+ [cytosol] + H+ [cytosol] + Phosphate [cytosol] | several | - | WP_087462584.1 | -
Fumarate reversible transport via symport | Fumarate [extracellular space] + H+ [extracellular space] <-> Fumarate [cytosol] + H+ [cytosol] | several | - | WP_087461701.1 | -
L glutamate transport via proton symport  reversible | L-Glutamate [extracellular space] + H+ [extracellular space] <-> L-Glutamate [cytosol] + H+ [cytosol] | several | - | WP_087461701.1 | -
Na+/glutamate symport | L-Glutamate [extracellular space] + Sodium [extracellular space] -> L-Glutamate [cytosol] + Sodium [cytosol] | several | - | WP_087461701.1 | -
Glycine transport via ABC system | ATP [cytosol] + H2O [cytosol] + Glycine [periplasm] -> ADP [cytosol] + Glycine [cytosol] + H+ [cytosol] + Phosphate [cytosol] | several | - | WP_087459490.1 and WP_087459491.1 and WP_087459492.1 and WP_087459493.1 | -
Glycine betaine transport via proton symport, reversible | Glycine betaine [extracellular space] + H+ [extracellular space] <-> Glycine betaine [cytosol] + H+ [cytosol] | several | - | WP_087464050.1 | -
Hexadecanoate transport via proton symport | H+ [periplasm] + Hexadecanoate (n-C16:0) [periplasm] -> H+ [cytosol] + Hexadecanoate (n-C16:0) [cytosol] | several | - | WP_087464427.1 | -
Potassium transport via uniport (facilitated diffusion) | Potassium [extracellular space] -> Potassium [cytosol] | several | - | WP_087464597.1 | -
L lysine transport out via proton antiport reversible | L-Lysine [cytosol] + H+ [extracellular space] -> H+ [cytosol] + L-Lysine [extracellular space] | several | - | WP_087463811.1 | -
L malate reversible transport via proton symport | H+ [extracellular space] + L-Malate [extracellular space] <-> H+ [cytosol] + L-Malate [cytosol] | several | - | WP_087461701.1 | -
Malate transport via diffusion (periplasm to cytosol) | H+ [periplasm] + L-Malate [periplasm] <-> H+ [cytosol] + L-Malate [cytosol] | several | - | - | -
MALTHPabc | ATP [cytosol] + H2O [cytosol] + Maltoheptaose [extracellular space] -> ADP [cytosol] + H+ [cytosol] + Maltoheptaose [cytosol] + Phosphate [cytosol] | several | - | - | -
D-mannose transport via PEP:Pyr PTS | Phosphoenolpyruvate [cytosol] + D-Mannose [extracellular space] -> D-Mannose 6-phosphate [cytosol] + Pyruvate [cytosol] | several | - | WP_087460030.1 and WP_087461004.1 and WP_087461006.1 | -
Magnesium transport in/out via permease (no H+) | Magnesium [extracellular space] -> Magnesium [cytosol] | several | - | WP_087460601.1 or WP_087461003.1 | -
NADH: quinone oxidoreductas, NQR-type | 4 H+ [cytosol] + Sodium [cytosol] + Nicotinamide adenine dinucleotide - reduced [cytosol] + Ubiquinone-8 [cytosol] -> Nicotinamide adenine dinucleotide [cytosol] + Ubiquinol-8 [cytosol] + 3 H+ [periplasm] + Sodium [periplasm] | several | - | WP_087461621.1 and WP_087461622.1 and WP_087461623.1 and WP_087461624.1 and WP_087461625.1 and WP_087461626.1 | -
Sodium proton antiporter (H:NA is 2) | Sodium [cytosol] + 2 H+ [extracellular space] -> 2 H+ [cytosol] + Sodium [extracellular space] | several | - | WP_087460783.1 | -
Ammonia ireversible transport (periplasm) | H+ [periplasm] + Ammonium [periplasm] -> H+ [cytosol] + Ammonium [cytosol] | several | - | WP_087463698.1 | -
Pdima translocase | Phthiocerol dimycocerosate A (Mtb) [cytosol] -> Phthiocerol dimycocerosate A (Mtb) [extracellular space] | several | - | - | -
Phosphate transport via ABC system | ATP [cytosol] + H2O [cytosol] + Phosphate [extracellular space] -> ADP [cytosol] + H+ [cytosol] + 2 Phosphate [cytosol] | several | 3.6.3.27 | WP_087459555.1 or (WP_087459555.1 and WP_087459784.1 and WP_087459785.1 and WP_087464301.1) | -
Phosphate transport in/out via three Na+ symporter | 3 Sodium [extracellular space] + Phosphate [extracellular space] -> 3 Sodium [cytosol] + Phosphate [cytosol] | several | - | WP_087464659.1 | -
L-proline transport via ABC system | ATP [cytosol] + H2O [cytosol] + L-Proline [extracellular space] -> ADP [cytosol] + H+ [cytosol] + Phosphate [cytosol] + L-Proline [cytosol] | several | - | WP_087462879.1 and WP_087462880.1 and WP_087462881.1 | -
Putrescine transport via ABC system | ATP [cytosol] + H2O [cytosol] + Putrescine [extracellular space] -> ADP [cytosol] + H+ [cytosol] + Phosphate [cytosol] + Putrescine [cytosol] | several | 3.6.3.31 | WP_087462991.1 and WP_087462992.1 and WP_087462993.1 and WP_087462994.1 | -
Agmatine/putrescine antiporter (periplasm) | Putrescine [cytosol] + Agmatine [periplasm] <-> Agmatine [cytosol] + Putrescine [periplasm] | several | - | - | -
Sulfate transport in via proton symport | H+ [extracellular space] + Sulfate [extracellular space] -> H+ [cytosol] + Sulfate [cytosol] | several | - | WP_087459892.1 or WP_087463170.1 | -
Spermidine transport via ABC system | ATP [cytosol] + H2O [cytosol] + Spermidine [extracellular space] -> ADP [cytosol] + H+ [cytosol] + Phosphate [cytosol] + Spermidine [cytosol] | several | 3.6.3.31 | WP_087462991.1 and WP_087462992.1 and WP_087462993.1 and WP_087462994.1 | -
Sulfur diffusion | Sulfur [extracellular space] <-> Sulfur [cytosol] | several | - | none (spontaneous) | -

Genes: WP_087462499.1, WP_087460601.1, WP_087461876.1, WP_087462584.1, WP_087461701.1, WP_087459490.1, WP_087459491.1, WP_087459492.1, WP_087459493.1, WP_087464050.1, WP_087464427.1, WP_087464597.1, WP_087463811.1, WP_087460030.1, WP_087461004.1, WP_087461006.1, WP_087461003.1, WP_087461621.1, WP_087461622.1, WP_087461623.1, WP_087461624.1, WP_087461625.1, WP_087461626.1, WP_087460783.1, WP_087463698.1, WP_087459555.1, WP_087459784.1, WP_087459785.1, WP_087464301.1, WP_087464659.1, WP_087462879.1, WP_087462880.1, WP_087462881.1, WP_087462991.1, WP_087462992.1, WP_087462993.1, WP_087462994.1, WP_087459892.1, WP_087463170.1